Reactions with no subsystem in Brettanomyces bruxellensis (part 5 of 19)
Subsystem of ecModel (Yeast-Species-GEMs, ec_Dekkera_bruxellensis_GEM), a genome-scale metabolic model of Brettanomyces bruxellensis. It holds 3295 reactions and 604 genes.

764. cardiolipin transport (r_4061)
   cardiolipin backbone [mitochondrial membrane] -> cardiolipin backbone [cytoplasm]
   Note: NOTES: pseudo-reaction part of the SLIMEr formalism (PR #112); units in mg/gDWh

765. cardiolipin (1-16:0, 2-16:1, 3-16:1, 4-16:1) [mitochondrial membrane] SLIME rxn (r_4105)
   cardiolipin (1-16:0, 2-16:1, 3-16:1, 4-16:1) [mitochondrial membrane] -> 1.34782 cardiolipin backbone [mitochondrial membrane] + 0.256429 C16:0 chain [cytoplasm] + 0.763239 C16:1 chain [cytoplasm]
   Note: NOTES: pseudo-reaction part of the SLIMEr formalism (PR #112); units in mg/gDWh

766. cardiolipin (1-16:0, 2-16:1, 3-18:0, 4-16:1) [mitochondrial membrane] SLIME rxn (r_4106)
   cardiolipin (1-16:0, 2-16:1, 3-18:0, 4-16:1) [mitochondrial membrane] -> 1.37991 cardiolipin backbone [mitochondrial membrane] + 0.256429 C16:0 chain [cytoplasm] + 0.508826 C16:1 chain [cytoplasm] + 0.284483 C18:0 chain [cytoplasm]
   Note: NOTES: pseudo-reaction part of the SLIMEr formalism (PR #112); units in mg/gDWh

767. cardiolipin (1-16:0, 2-16:1, 3-18:1, 4-16:1) [mitochondrial membrane] SLIME rxn (r_4107)
   cardiolipin (1-16:0, 2-16:1, 3-18:1, 4-16:1) [mitochondrial membrane] -> 1.37587 cardiolipin backbone [mitochondrial membrane] + 0.256429 C16:0 chain [cytoplasm] + 0.508826 C16:1 chain [cytoplasm] + 0.282467 C18:1 chain [cytoplasm]
   Note: NOTES: pseudo-reaction part of the SLIMEr formalism (PR #112); units in mg/gDWh

768. cardiolipin (1-16:0, 2-16:1, 3-16:0, 4-18:1) [mitochondrial membrane] SLIME rxn (r_4108)
   cardiolipin (1-16:0, 2-16:1, 3-16:0, 4-18:1) [mitochondrial membrane] -> 1.37991 cardiolipin backbone [mitochondrial membrane] + 0.512858 C16:0 chain [cytoplasm] + 0.254413 C16:1 chain [cytoplasm] + 0.282467 C18:1 chain [cytoplasm]
   Note: NOTES: pseudo-reaction part of the SLIMEr formalism (PR #112); units in mg/gDWh

769. cardiolipin (1-16:0, 2-16:1, 3-16:1, 4-18:1) [mitochondrial membrane] SLIME rxn (r_4109)
   cardiolipin (1-16:0, 2-16:1, 3-16:1, 4-18:1) [mitochondrial membrane] -> 1.37587 cardiolipin backbone [mitochondrial membrane] + 0.256429 C16:0 chain [cytoplasm] + 0.508826 C16:1 chain [cytoplasm] + 0.282467 C18:1 chain [cytoplasm]
   Note: NOTES: pseudo-reaction part of the SLIMEr formalism (PR #112); units in mg/gDWh

770. cardiolipin (1-16:1, 2-16:1, 3-16:0, 4-16:1) [mitochondrial membrane] SLIME rxn (r_4110)
   cardiolipin (1-16:1, 2-16:1, 3-16:0, 4-16:1) [mitochondrial membrane] -> 1.34984 cardiolipin backbone [mitochondrial membrane] + 0.256429 C16:0 chain [cytoplasm] + 0.763239 C16:1 chain [cytoplasm]
   Note: NOTES: pseudo-reaction part of the SLIMEr formalism (PR #112); units in mg/gDWh

771. cardiolipin (1-16:1, 2-16:1, 3-16:1, 4-16:1) [mitochondrial membrane] SLIME rxn (r_4111)
   cardiolipin (1-16:1, 2-16:1, 3-16:1, 4-16:1) [mitochondrial membrane] -> 1.3458 cardiolipin backbone [mitochondrial membrane] + 1.01765 C16:1 chain [cytoplasm]
   Note: NOTES: pseudo-reaction part of the SLIMEr formalism (PR #112); units in mg/gDWh

772. cardiolipin (1-16:1, 2-16:1, 3-18:0, 4-16:1) [mitochondrial membrane] SLIME rxn (r_4112)
   cardiolipin (1-16:1, 2-16:1, 3-18:0, 4-16:1) [mitochondrial membrane] -> 1.37789 cardiolipin backbone [mitochondrial membrane] + 0.763239 C16:1 chain [cytoplasm] + 0.284483 C18:0 chain [cytoplasm]
   Note: NOTES: pseudo-reaction part of the SLIMEr formalism (PR #112); units in mg/gDWh

773. cardiolipin (1-16:1, 2-16:1, 3-18:1, 4-16:1) [mitochondrial membrane] SLIME rxn (r_4113)
   cardiolipin (1-16:1, 2-16:1, 3-18:1, 4-16:1) [mitochondrial membrane] -> 1.37386 cardiolipin backbone [mitochondrial membrane] + 0.763239 C16:1 chain [cytoplasm] + 0.282467 C18:1 chain [cytoplasm]
   Note: NOTES: pseudo-reaction part of the SLIMEr formalism (PR #112); units in mg/gDWh

774. cardiolipin (1-16:1, 2-16:1, 3-16:0, 4-18:1) [mitochondrial membrane] SLIME rxn (r_4114)
   cardiolipin (1-16:1, 2-16:1, 3-16:0, 4-18:1) [mitochondrial membrane] -> 1.37789 cardiolipin backbone [mitochondrial membrane] + 0.256429 C16:0 chain [cytoplasm] + 0.508826 C16:1 chain [cytoplasm] + 0.282467 C18:1 chain [cytoplasm]
   Note: NOTES: pseudo-reaction part of the SLIMEr formalism (PR #112); units in mg/gDWh

775. cardiolipin (1-16:1, 2-16:1, 3-16:1, 4-18:1) [mitochondrial membrane] SLIME rxn (r_4115)
   cardiolipin (1-16:1, 2-16:1, 3-16:1, 4-18:1) [mitochondrial membrane] -> 1.37386 cardiolipin backbone [mitochondrial membrane] + 0.763239 C16:1 chain [cytoplasm] + 0.282467 C18:1 chain [cytoplasm]
   Note: NOTES: pseudo-reaction part of the SLIMEr formalism (PR #112); units in mg/gDWh

776. cardiolipin (1-18:0, 2-16:1, 3-16:0, 4-16:1) [mitochondrial membrane] SLIME rxn (r_4116)
   cardiolipin (1-18:0, 2-16:1, 3-16:0, 4-16:1) [mitochondrial membrane] -> 1.37991 cardiolipin backbone [mitochondrial membrane] + 0.256429 C16:0 chain [cytoplasm] + 0.508826 C16:1 chain [cytoplasm] + 0.284483 C18:0 chain [cytoplasm]
   Note: NOTES: pseudo-reaction part of the SLIMEr formalism (PR #112); units in mg/gDWh

777. cardiolipin (1-18:0, 2-16:1, 3-16:1, 4-16:1) [mitochondrial membrane] SLIME rxn (r_4117)
   cardiolipin (1-18:0, 2-16:1, 3-16:1, 4-16:1) [mitochondrial membrane] -> 1.37587 cardiolipin backbone [mitochondrial membrane] + 0.763239 C16:1 chain [cytoplasm] + 0.284483 C18:0 chain [cytoplasm]
   Note: NOTES: pseudo-reaction part of the SLIMEr formalism (PR #112); units in mg/gDWh

778. cardiolipin (1-18:0, 2-16:1, 3-18:0, 4-16:1) [mitochondrial membrane] SLIME rxn (r_4118)
   cardiolipin (1-18:0, 2-16:1, 3-18:0, 4-16:1) [mitochondrial membrane] -> 1.40796 cardiolipin backbone [mitochondrial membrane] + 0.508826 C16:1 chain [cytoplasm] + 0.568965 C18:0 chain [cytoplasm]
   Note: NOTES: pseudo-reaction part of the SLIMEr formalism (PR #112); units in mg/gDWh

779. cardiolipin (1-18:0, 2-16:1, 3-18:1, 4-16:1) [mitochondrial membrane] SLIME rxn (r_4119)
   cardiolipin (1-18:0, 2-16:1, 3-18:1, 4-16:1) [mitochondrial membrane] -> 1.40393 cardiolipin backbone [mitochondrial membrane] + 0.508826 C16:1 chain [cytoplasm] + 0.284483 C18:0 chain [cytoplasm] + 0.282467 C18:1 chain [cytoplasm]
   Note: NOTES: pseudo-reaction part of the SLIMEr formalism (PR #112); units in mg/gDWh

780. cardiolipin (1-18:0, 2-16:1, 3-16:0, 4-18:1) [mitochondrial membrane] SLIME rxn (r_4120)
   cardiolipin (1-18:0, 2-16:1, 3-16:0, 4-18:1) [mitochondrial membrane] -> 1.40796 cardiolipin backbone [mitochondrial membrane] + 0.256429 C16:0 chain [cytoplasm] + 0.254413 C16:1 chain [cytoplasm] + 0.284483 C18:0 chain [cytoplasm] + 0.282467 C18:1 chain [cytoplasm]
   Note: NOTES: pseudo-reaction part of the SLIMEr formalism (PR #112); units in mg/gDWh

781. cardiolipin (1-18:0, 2-16:1, 3-16:1, 4-18:1) [mitochondrial membrane] SLIME rxn (r_4121)
   cardiolipin (1-18:0, 2-16:1, 3-16:1, 4-18:1) [mitochondrial membrane] -> 1.40393 cardiolipin backbone [mitochondrial membrane] + 0.508826 C16:1 chain [cytoplasm] + 0.284483 C18:0 chain [cytoplasm] + 0.282467 C18:1 chain [cytoplasm]
   Note: NOTES: pseudo-reaction part of the SLIMEr formalism (PR #112); units in mg/gDWh

782. cardiolipin (1-18:1, 2-16:1, 3-16:0, 4-16:1) [mitochondrial membrane] SLIME rxn (r_4122)
   cardiolipin (1-18:1, 2-16:1, 3-16:0, 4-16:1) [mitochondrial membrane] -> 1.37789 cardiolipin backbone [mitochondrial membrane] + 0.256429 C16:0 chain [cytoplasm] + 0.508826 C16:1 chain [cytoplasm] + 0.282467 C18:1 chain [cytoplasm]
   Note: NOTES: pseudo-reaction part of the SLIMEr formalism (PR #112); units in mg/gDWh

783. cardiolipin (1-18:1, 2-16:1, 3-16:1, 4-16:1) [mitochondrial membrane] SLIME rxn (r_4123)
   cardiolipin (1-18:1, 2-16:1, 3-16:1, 4-16:1) [mitochondrial membrane] -> 1.37386 cardiolipin backbone [mitochondrial membrane] + 0.763239 C16:1 chain [cytoplasm] + 0.282467 C18:1 chain [cytoplasm]
   Note: NOTES: pseudo-reaction part of the SLIMEr formalism (PR #112); units in mg/gDWh

784. cardiolipin (1-18:1, 2-16:1, 3-18:0, 4-16:1) [mitochondrial membrane] SLIME rxn (r_4124)
   cardiolipin (1-18:1, 2-16:1, 3-18:0, 4-16:1) [mitochondrial membrane] -> 1.40594 cardiolipin backbone [mitochondrial membrane] + 0.508826 C16:1 chain [cytoplasm] + 0.284483 C18:0 chain [cytoplasm] + 0.282467 C18:1 chain [cytoplasm]
   Note: NOTES: pseudo-reaction part of the SLIMEr formalism (PR #112); units in mg/gDWh

785. cardiolipin (1-18:1, 2-16:1, 3-18:1, 4-16:1) [mitochondrial membrane] SLIME rxn (r_4125)
   cardiolipin (1-18:1, 2-16:1, 3-18:1, 4-16:1) [mitochondrial membrane] -> 1.40191 cardiolipin backbone [mitochondrial membrane] + 0.508826 C16:1 chain [cytoplasm] + 0.564934 C18:1 chain [cytoplasm]
   Note: NOTES: pseudo-reaction part of the SLIMEr formalism (PR #112); units in mg/gDWh

786. cardiolipin (1-18:1, 2-16:1, 3-16:0, 4-18:1) [mitochondrial membrane] SLIME rxn (r_4126)
   cardiolipin (1-18:1, 2-16:1, 3-16:0, 4-18:1) [mitochondrial membrane] -> 1.40594 cardiolipin backbone [mitochondrial membrane] + 0.256429 C16:0 chain [cytoplasm] + 0.254413 C16:1 chain [cytoplasm] + 0.564934 C18:1 chain [cytoplasm]
   Note: NOTES: pseudo-reaction part of the SLIMEr formalism (PR #112); units in mg/gDWh

787. cardiolipin (1-18:1, 2-16:1, 3-16:1, 4-18:1) [mitochondrial membrane] SLIME rxn (r_4127)
   cardiolipin (1-18:1, 2-16:1, 3-16:1, 4-18:1) [mitochondrial membrane] -> 1.40191 cardiolipin backbone [mitochondrial membrane] + 0.508826 C16:1 chain [cytoplasm] + 0.564934 C18:1 chain [cytoplasm]
   Note: NOTES: pseudo-reaction part of the SLIMEr formalism (PR #112); units in mg/gDWh

788. cardiolipin (1-16:0, 2-18:1, 3-16:0, 4-16:1) [mitochondrial membrane] SLIME rxn (r_4128)
   cardiolipin (1-16:0, 2-18:1, 3-16:0, 4-16:1) [mitochondrial membrane] -> 1.37991 cardiolipin backbone [mitochondrial membrane] + 0.512858 C16:0 chain [cytoplasm] + 0.254413 C16:1 chain [cytoplasm] + 0.282467 C18:1 chain [cytoplasm]
   Note: NOTES: pseudo-reaction part of the SLIMEr formalism (PR #112); units in mg/gDWh

789. cardiolipin (1-16:0, 2-18:1, 3-16:1, 4-16:1) [mitochondrial membrane] SLIME rxn (r_4129)
   cardiolipin (1-16:0, 2-18:1, 3-16:1, 4-16:1) [mitochondrial membrane] -> 1.37587 cardiolipin backbone [mitochondrial membrane] + 0.256429 C16:0 chain [cytoplasm] + 0.508826 C16:1 chain [cytoplasm] + 0.282467 C18:1 chain [cytoplasm]
   Note: NOTES: pseudo-reaction part of the SLIMEr formalism (PR #112); units in mg/gDWh

790. cardiolipin (1-16:0, 2-18:1, 3-18:0, 4-16:1) [mitochondrial membrane] SLIME rxn (r_4130)
   cardiolipin (1-16:0, 2-18:1, 3-18:0, 4-16:1) [mitochondrial membrane] -> 1.40796 cardiolipin backbone [mitochondrial membrane] + 0.256429 C16:0 chain [cytoplasm] + 0.254413 C16:1 chain [cytoplasm] + 0.284483 C18:0 chain [cytoplasm] + 0.282467 C18:1 chain [cytoplasm]
   Note: NOTES: pseudo-reaction part of the SLIMEr formalism (PR #112); units in mg/gDWh

791. cardiolipin (1-16:0, 2-18:1, 3-18:1, 4-16:1) [mitochondrial membrane] SLIME rxn (r_4131)
   cardiolipin (1-16:0, 2-18:1, 3-18:1, 4-16:1) [mitochondrial membrane] -> 1.40393 cardiolipin backbone [mitochondrial membrane] + 0.256429 C16:0 chain [cytoplasm] + 0.254413 C16:1 chain [cytoplasm] + 0.564934 C18:1 chain [cytoplasm]
   Note: NOTES: pseudo-reaction part of the SLIMEr formalism (PR #112); units in mg/gDWh

792. cardiolipin (1-16:0, 2-18:1, 3-16:0, 4-18:1) [mitochondrial membrane] SLIME rxn (r_4132)
   cardiolipin (1-16:0, 2-18:1, 3-16:0, 4-18:1) [mitochondrial membrane] -> 1.40796 cardiolipin backbone [mitochondrial membrane] + 0.512858 C16:0 chain [cytoplasm] + 0.564934 C18:1 chain [cytoplasm]
   Note: NOTES: pseudo-reaction part of the SLIMEr formalism (PR #112); units in mg/gDWh

793. cardiolipin (1-16:0, 2-18:1, 3-16:1, 4-18:1) [mitochondrial membrane] SLIME rxn (r_4133)
   cardiolipin (1-16:0, 2-18:1, 3-16:1, 4-18:1) [mitochondrial membrane] -> 1.40393 cardiolipin backbone [mitochondrial membrane] + 0.256429 C16:0 chain [cytoplasm] + 0.254413 C16:1 chain [cytoplasm] + 0.564934 C18:1 chain [cytoplasm]
   Note: NOTES: pseudo-reaction part of the SLIMEr formalism (PR #112); units in mg/gDWh

794. cardiolipin (1-16:1, 2-18:1, 3-16:0, 4-16:1) [mitochondrial membrane] SLIME rxn (r_4134)
   cardiolipin (1-16:1, 2-18:1, 3-16:0, 4-16:1) [mitochondrial membrane] -> 1.37789 cardiolipin backbone [mitochondrial membrane] + 0.256429 C16:0 chain [cytoplasm] + 0.508826 C16:1 chain [cytoplasm] + 0.282467 C18:1 chain [cytoplasm]
   Note: NOTES: pseudo-reaction part of the SLIMEr formalism (PR #112); units in mg/gDWh

795. cardiolipin (1-16:1, 2-18:1, 3-16:1, 4-16:1) [mitochondrial membrane] SLIME rxn (r_4135)
   cardiolipin (1-16:1, 2-18:1, 3-16:1, 4-16:1) [mitochondrial membrane] -> 1.37386 cardiolipin backbone [mitochondrial membrane] + 0.763239 C16:1 chain [cytoplasm] + 0.282467 C18:1 chain [cytoplasm]
   Note: NOTES: pseudo-reaction part of the SLIMEr formalism (PR #112); units in mg/gDWh

796. cardiolipin (1-16:1, 2-18:1, 3-18:0, 4-16:1) [mitochondrial membrane] SLIME rxn (r_4136)
   cardiolipin (1-16:1, 2-18:1, 3-18:0, 4-16:1) [mitochondrial membrane] -> 1.40594 cardiolipin backbone [mitochondrial membrane] + 0.508826 C16:1 chain [cytoplasm] + 0.284483 C18:0 chain [cytoplasm] + 0.282467 C18:1 chain [cytoplasm]
   Note: NOTES: pseudo-reaction part of the SLIMEr formalism (PR #112); units in mg/gDWh

797. cardiolipin (1-16:1, 2-18:1, 3-18:1, 4-16:1) [mitochondrial membrane] SLIME rxn (r_4137)
   cardiolipin (1-16:1, 2-18:1, 3-18:1, 4-16:1) [mitochondrial membrane] -> 1.40191 cardiolipin backbone [mitochondrial membrane] + 0.508826 C16:1 chain [cytoplasm] + 0.564934 C18:1 chain [cytoplasm]
   Note: NOTES: pseudo-reaction part of the SLIMEr formalism (PR #112); units in mg/gDWh

798. cardiolipin (1-16:1, 2-18:1, 3-16:0, 4-18:1) [mitochondrial membrane] SLIME rxn (r_4138)
   cardiolipin (1-16:1, 2-18:1, 3-16:0, 4-18:1) [mitochondrial membrane] -> 1.40594 cardiolipin backbone [mitochondrial membrane] + 0.256429 C16:0 chain [cytoplasm] + 0.254413 C16:1 chain [cytoplasm] + 0.564934 C18:1 chain [cytoplasm]
   Note: NOTES: pseudo-reaction part of the SLIMEr formalism (PR #112); units in mg/gDWh

799. cardiolipin (1-16:1, 2-18:1, 3-16:1, 4-18:1) [mitochondrial membrane] SLIME rxn (r_4139)
   cardiolipin (1-16:1, 2-18:1, 3-16:1, 4-18:1) [mitochondrial membrane] -> 1.40191 cardiolipin backbone [mitochondrial membrane] + 0.508826 C16:1 chain [cytoplasm] + 0.564934 C18:1 chain [cytoplasm]
   Note: NOTES: pseudo-reaction part of the SLIMEr formalism (PR #112); units in mg/gDWh

800. cardiolipin (1-18:1, 2-18:1, 3-16:0, 4-16:1) [mitochondrial membrane] SLIME rxn (r_4140)
   cardiolipin (1-18:1, 2-18:1, 3-16:0, 4-16:1) [mitochondrial membrane] -> 1.40594 cardiolipin backbone [mitochondrial membrane] + 0.256429 C16:0 chain [cytoplasm] + 0.254413 C16:1 chain [cytoplasm] + 0.564934 C18:1 chain [cytoplasm]
   Note: NOTES: pseudo-reaction part of the SLIMEr formalism (PR #112); units in mg/gDWh

801. cardiolipin (1-18:1, 2-18:1, 3-16:1, 4-16:1) [mitochondrial membrane] SLIME rxn (r_4141)
   cardiolipin (1-18:1, 2-18:1, 3-16:1, 4-16:1) [mitochondrial membrane] -> 1.40191 cardiolipin backbone [mitochondrial membrane] + 0.508826 C16:1 chain [cytoplasm] + 0.564934 C18:1 chain [cytoplasm]
   Note: NOTES: pseudo-reaction part of the SLIMEr formalism (PR #112); units in mg/gDWh

802. cardiolipin (1-18:1, 2-18:1, 3-18:0, 4-16:1) [mitochondrial membrane] SLIME rxn (r_4142)
   cardiolipin (1-18:1, 2-18:1, 3-18:0, 4-16:1) [mitochondrial membrane] -> 1.434 cardiolipin backbone [mitochondrial membrane] + 0.254413 C16:1 chain [cytoplasm] + 0.284483 C18:0 chain [cytoplasm] + 0.564934 C18:1 chain [cytoplasm]
   Note: NOTES: pseudo-reaction part of the SLIMEr formalism (PR #112); units in mg/gDWh

803. cardiolipin (1-18:1, 2-18:1, 3-18:1, 4-16:1) [mitochondrial membrane] SLIME rxn (r_4143)
   cardiolipin (1-18:1, 2-18:1, 3-18:1, 4-16:1) [mitochondrial membrane] -> 1.42997 cardiolipin backbone [mitochondrial membrane] + 0.254413 C16:1 chain [cytoplasm] + 0.8474 C18:1 chain [cytoplasm]
   Note: NOTES: pseudo-reaction part of the SLIMEr formalism (PR #112); units in mg/gDWh

804. cardiolipin (1-18:1, 2-18:1, 3-16:0, 4-18:1) [mitochondrial membrane] SLIME rxn (r_4144)
   cardiolipin (1-18:1, 2-18:1, 3-16:0, 4-18:1) [mitochondrial membrane] -> 1.434 cardiolipin backbone [mitochondrial membrane] + 0.256429 C16:0 chain [cytoplasm] + 0.8474 C18:1 chain [cytoplasm]
   Note: NOTES: pseudo-reaction part of the SLIMEr formalism (PR #112); units in mg/gDWh

805. cardiolipin (1-18:1, 2-18:1, 3-16:1, 4-18:1) [mitochondrial membrane] SLIME rxn (r_4145)
   cardiolipin (1-18:1, 2-18:1, 3-16:1, 4-18:1) [mitochondrial membrane] -> 1.42997 cardiolipin backbone [mitochondrial membrane] + 0.254413 C16:1 chain [cytoplasm] + 0.8474 C18:1 chain [cytoplasm]
   Note: NOTES: pseudo-reaction part of the SLIMEr formalism (PR #112); units in mg/gDWh

806. cardiolipin (1-16:0, 2-16:1, 3-18:1, 4-18:1) [mitochondrial membrane] SLIME rxn (r_4146)
   cardiolipin (1-16:0, 2-16:1, 3-18:1, 4-18:1) [mitochondrial membrane] -> 1.40393 cardiolipin backbone [mitochondrial membrane] + 0.256429 C16:0 chain [cytoplasm] + 0.254413 C16:1 chain [cytoplasm] + 0.564934 C18:1 chain [cytoplasm]
   Note: NOTES: pseudo-reaction part of the SLIMEr formalism (PR #112); units in mg/gDWh

807. cardiolipin (1-16:1, 2-16:1, 3-18:1, 4-18:1) [mitochondrial membrane] SLIME rxn (r_4147)
   cardiolipin (1-16:1, 2-16:1, 3-18:1, 4-18:1) [mitochondrial membrane] -> 1.40191 cardiolipin backbone [mitochondrial membrane] + 0.508826 C16:1 chain [cytoplasm] + 0.564934 C18:1 chain [cytoplasm]
   Note: NOTES: pseudo-reaction part of the SLIMEr formalism (PR #112); units in mg/gDWh

808. cardiolipin (1-18:0, 2-16:1, 3-18:1, 4-18:1) [mitochondrial membrane] SLIME rxn (r_4148)
   cardiolipin (1-18:0, 2-16:1, 3-18:1, 4-18:1) [mitochondrial membrane] -> 1.43198 cardiolipin backbone [mitochondrial membrane] + 0.254413 C16:1 chain [cytoplasm] + 0.284483 C18:0 chain [cytoplasm] + 0.564934 C18:1 chain [cytoplasm]
   Note: NOTES: pseudo-reaction part of the SLIMEr formalism (PR #112); units in mg/gDWh

809. cardiolipin (1-18:1, 2-16:1, 3-18:1, 4-18:1) [mitochondrial membrane] SLIME rxn (r_4149)
   cardiolipin (1-18:1, 2-16:1, 3-18:1, 4-18:1) [mitochondrial membrane] -> 1.42997 cardiolipin backbone [mitochondrial membrane] + 0.254413 C16:1 chain [cytoplasm] + 0.8474 C18:1 chain [cytoplasm]
   Note: NOTES: pseudo-reaction part of the SLIMEr formalism (PR #112); units in mg/gDWh

810. cardiolipin (1-16:0, 2-18:1, 3-18:1, 4-18:1) [mitochondrial membrane] SLIME rxn (r_4150)
   cardiolipin (1-16:0, 2-18:1, 3-18:1, 4-18:1) [mitochondrial membrane] -> 1.43198 cardiolipin backbone [mitochondrial membrane] + 0.256429 C16:0 chain [cytoplasm] + 0.8474 C18:1 chain [cytoplasm]
   Note: NOTES: pseudo-reaction part of the SLIMEr formalism (PR #112); units in mg/gDWh

811. cardiolipin (1-16:1, 2-18:1, 3-18:1, 4-18:1) [mitochondrial membrane] SLIME rxn (r_4151)
   cardiolipin (1-16:1, 2-18:1, 3-18:1, 4-18:1) [mitochondrial membrane] -> 1.42997 cardiolipin backbone [mitochondrial membrane] + 0.254413 C16:1 chain [cytoplasm] + 0.8474 C18:1 chain [cytoplasm]
   Note: NOTES: pseudo-reaction part of the SLIMEr formalism (PR #112); units in mg/gDWh

812. ATP:alpha-D-galactose 1-phosphotransferase (r_4222)
   ATP + alpha-D-Galactose -> ADP + alpha-D-galactose 1-phosphate + H+  (cytoplasm)
   Genes: Dekkera_bruxellensis@Seq_4659
   Note: NOTES: added after new annotation (PR #142)

813. Sodium transport ATPase 5 (EC 3.6.3.7) (r_4224)
   ATP [cytoplasm] + H2O [cytoplasm] + sodium [cytoplasm] -> ADP [cytoplasm] + H+ [cytoplasm] + phosphate [cytoplasm] + sodium [extracellular]
   Genes: A0A3F2Y1S8_DEKBR
   Note: NOTES: added after new annotation (PR #142)

814. 2-O-(6-phospho-alpha-D-mannosyl)-D-glycerate 6-phosphomannohydrolase (r_4245), EC 3.2.1.24
   H2O + 2-O-(6-phospho-alpha-D-mannosyl)-D-glycerate -> D-mannose 6-phosphate + D-Glycerate  (vacuole)
   Genes: A0A3F2Y003_DEKBR
   Note: NOTES: added after new annotation (PR #142)

815. D-mannose 6-phosphate transport (reversible) (r_4620_REV)
   D-mannose 6-phosphate [vacuole] -> D-mannose 6-phosphate [cytoplasm]
   Note: NOTES: added after Gapfilling (PR #185); MNXR101385

816. D-mannose 6-phosphate transport (r_4620)
   D-mannose 6-phosphate [cytoplasm] -> D-mannose 6-phosphate [vacuole]
   Note: NOTES: added after Gapfilling (PR #185); MNXR101385

817. Mannose 6-phosphate transport via diffusion (extracellular to periplasm) (reversible) (r_4456_REV)
   D-mannose 6-phosphate [cytoplasm] -> D-mannose 6-phosphate [extracellular]
   Note: NOTES: added after the Biolog update (PR #149); seed:rxn08880;D-mannose 6-phosphate_P Source

818. Mannose 6-phosphate transport via diffusion (extracellular to periplasm) (r_4456)
   D-mannose 6-phosphate [extracellular] -> D-mannose 6-phosphate [cytoplasm]
   Note: NOTES: added after the Biolog update (PR #149); seed:rxn08880;D-mannose 6-phosphate_P Source

819. Alpha-mannosidase (EC 3.2.1.24) (Alpha-D-mannoside mannohydrolase) (r_4246)
   H2O + alpha-D-mannoside -> alpha-D-mannopyranose + non glycosylated sugar acceptor  (vacuole)
   Genes: A0A3F2Y003_DEKBR
   Note: NOTES: added after new annotation (PR #142)

820. nitric oxide, NADPH2:oxygen oxidoreductase (r_4254), EC 1.14.12.17
   NADH + 2 oxygen + 2 nitric oxide -> H+ + NAD + 2 nitrate  (cytoplasm)
   Genes: A0A3F2Y7P6_DEKBR
   Note: NOTES: added after new annotation (PR #142)

821. nitrite:D+ oxidoreductase;DH:nitrate oxidoreductase (r_4682), EC 1.7.1.1, 1.7.1.2
   H+ + NADH + nitrate -> H2O + NAD + Nitrite  (cytoplasm)
   Note: NOTES: added after Gapfilling;

822. nitrite:DP+ oxidoreductase;DPH:nitrate oxidoreductase (r_4683), EC 1.7.1.2, 1.7.1.3
   H+ + NADPH + nitrate -> H2O + NADP(+) + Nitrite  (cytoplasm)
   Genes: Dekkera_bruxellensis@Seq_4034 or Dekkera_bruxellensis@Seq_5387

823. nitrate transport via diffusion (extracellular to periplasm) (r_5208)
   nitrate [cytoplasm] -> nitrate [extracellular]
   Note: NOTES: added after Gapfilling;

824. nitrate transport via diffusion (extracellular to periplasm) (reversible) (r_5208_REV)
   nitrate [extracellular] -> nitrate [cytoplasm]
   Note: NOTES: added after Gapfilling;

825. Flavohemoprotein (EC 1.14.12.17) (Flavohemoglobin) (Hemoglobin-like protein) (Nitric oxide dioxygenase) (NO oxygenase) (NOD) (r_4255)
   NADPH + 2 oxygen + 2 nitric oxide -> H+ + NADP(+) + 2 nitrate  (cytoplasm)
   Genes: A0A3F2Y7P6_DEKBR
   Note: NOTES: added after new annotation (PR #142)

826. Putative lipoate-protein ligase A (EC 6.3.1.20) (Altered inheritance rate of mitochondria protein 22) (r_4256)
   ATP + H+ + (R)-Lipoate -> diphosphate + Lipoyl-AMP  (cytoplasm)
   Genes: Dekkera_bruxellensis@Seq_391
   Note: NOTES: added after new annotation (PR #142)

827. [lipoyl-carrier protein]-L-lysine:lipoate ligase (AMP-forming) (r_4258), EC 6.3.1.20
   ATP + (R)-Lipoate + Apoprotein -> AMP + diphosphate + Protein N6-(lipoyl)lysine  (cytoplasm)
   Genes: Dekkera_bruxellensis@Seq_391
   Note: NOTES: added after new annotation (PR #142)

828. diphthine:ammonia ligase (AMP-forming) (r_4278), EC 6.3.1.14
   ammonium + ATP + Peptide diphthine -> AMP + diphosphate + H+ + Peptide diphthamide  (cytoplasm)
   Genes: A0A3F2Y5G8_DEKBR
   Note: NOTES: added after new annotation (PR #142)

829. Putative esterase YMR210W (EC 3.1.1.-) (r_4309)
   H2O + 1-oleoyl-sn-glycerol -> glycerol + H+ + oleate  (cytoplasm)
   Genes: A0A3F2Y912_DEKBR
   Note: NOTES: added after new annotation (PR #142)

830. oleate [cytoplasm] SLIME rxn (r_3978)
   oleate -> 0.281459 fatty acid backbone + 0.282467 C18:1 chain  (cytoplasm)
   Note: NOTES: pseudo-reaction part of the SLIMEr formalism (PR #112); units in mg/gDWh

831. lipid backbone pseudoreaction (r_4063)
   0.0069103 1-phosphatidyl-1D-myo-inositol backbone + 0.0265829 ergosterol + 0.0068058 ergosterol ester backbone + 0.0014801 fatty acid backbone + 0.0059508 phosphatidyl-L-serine backbone + 0.025783 phosphatidylcholine backbone + 0.0069293 phosphatidylethanolamine backbone + 0.0068571 triglyceride backbone -> lipid backbone  (cytoplasm)
   Note: NOTES: pseudo-reaction part of the SLIMEr formalism (PR #112); units in mg/gDWh

832. octadecenoate (n-C18:1) transport, cytoplasm-peroxisome (r_2231)
   oleate [cytoplasm] -> oleate [peroxisome]
   Genes: A0A3F2Y256_DEKBR and Dekkera_bruxellensis@Seq_2652

833. octadecenoate (n-C18:1) transport, cytoplasm-peroxisome (reversible) (r_2231_REV)
   oleate [peroxisome] -> oleate [cytoplasm]
   Genes: A0A3F2Y256_DEKBR and Dekkera_bruxellensis@Seq_2652

834. oleate transport, cytoplasm-ER membrane (r_3513)
   oleate [cytoplasm] -> oleate [endoplasmic reticulum membrane]

835. oleate transport, cytoplasm-ER membrane (reversible) (r_3513_REV)
   oleate [endoplasmic reticulum membrane] -> oleate [cytoplasm]

836. octadecenoate (n-C18:1) transport, cytoplasm-lipid particle (r_3574)
   oleate [cytoplasm] -> oleate [lipid particle]

837. octadecenoate (n-C18:1) transport, cytoplasm-lipid particle (reversible) (r_3574_REV)
   oleate [lipid particle] -> oleate [cytoplasm]

838. oleate transport (r_4613)
   oleate [cytoplasm] -> oleate [mitochondrion]
   Note: NOTES: added after Gapfilling (PR #185); MNXR99110

839. oleate transport (reversible) (r_4613_REV)
   oleate [mitochondrion] -> oleate [cytoplasm]
   Note: NOTES: added after Gapfilling (PR #185); MNXR99110

840. octadecenoate (n-C18:1) transport (reversible) (r_2192_REV)
   oleate [cytoplasm] -> oleate [extracellular]

841. octadecenoate (n-C18:1) transport (r_2192)
   oleate [extracellular] -> oleate [cytoplasm]

842. oleate transport, cell envelope-cytoplasm (reversible) (r_3611_REV)
   oleate [cytoplasm] -> oleate [cell envelope]

843. oleate transport, cell envelope-cytoplasm (r_3611)
   oleate [cell envelope] -> oleate [cytoplasm]

844. Iron sulfur cluster assembly protein 2, mitochondrial (Iron sulfur cluster scaffold protein 2) (r_4325)
   S-sulfanyl-[L-cysteine desulfurase] + [disordered-form [Fe-S] cluster scaffold protein] -> S-sulfanyl-[cysteine desulfurase]-[disordered-form scaffold protein] complex  (mitochondrion)
   Genes: A0A3F2XZB2_DEKBR or A0A3F2XZB2_DEKBR
   Note: NOTES: added after new annotation (PR #142)

845. Maltodextrin glucosidase (maltotriose) (r_4400), EC 3.2.1.20
   H2O + alpha-maltotriose -> D-glucose + maltose  (extracellular)
   Note: NOTES: added after the Biolog update (PR #149); seed:rxn05746;alpha-maltotriose_C Source

846. alpha-glucosidase (reversible) (r_4420_REV), EC 3.2.1.20
   D-fructose + D-glucose -> H2O + turanose  (extracellular)
   Note: NOTES: added after the Biolog update (PR #149); sabiork:11699;turanose_C Source

847. alpha-glucosidase (r_4420), EC 3.2.1.20
   H2O + turanose -> D-fructose + D-glucose  (extracellular)
   Note: NOTES: added after the Biolog update (PR #149); sabiork:11699;turanose_C Source

848. maltose transport (r_1227)
   H+ [extracellular] + maltose [extracellular] -> H+ [cytoplasm] + maltose [cytoplasm]
   Genes: A0A3F2Y0P4_DEKBR or Dekkera_bruxellensis@Seq_4251

849. Pyrophosphate transport in via proton symport (r_4460)
   2 H+ [extracellular] + diphosphate [extracellular] -> diphosphate [cytoplasm] + 2 H+ [cytoplasm]
   Note: NOTES: added after the Biolog update (PR #149); seed:rxn11395;diphosphate_P Source

850. AMP transport in/out via proton symport (r_4463)
   H+ [extracellular] + AMP [extracellular] -> AMP [cytoplasm] + H+ [cytoplasm]
   Note: NOTES: added after the Biolog update (PR #149); seed:rxn05497;AMP_P Source

851. CMP transport in/out via proton symport (r_4466)
   H+ [extracellular] + CMP [extracellular] -> CMP [cytoplasm] + H+ [cytoplasm]
   Note: NOTES: added after the Biolog update (PR #149); seed:rxn05525;CMP_P Source

852. Dihydroxy-acid dehydratase, mitochondrial (r_4577)
   3-methyl-2-oxobutanoate -> 3-hydroxy-3-methyl-2-oxobutanoate  (cytoplasm)
   Note: NOTES: metabolites observed in metabolomics data (PR #156)

853. Ketol-acid reductoisomerase, mitochondrial (r_4578)
   NADPH + 2-acetyllactic acid -> H+ + NADP(+) + 3-hydroxy-3-methyl-2-oxobutanoate  (cytoplasm)
   Note: NOTES: metabolites observed in metabolomics data (PR #156)

854. phosphate transport (r_4607)
   phosphate [cytoplasm] -> phosphate [Golgi]
   Note: NOTES: added after Gapfilling (PR #185); MNXR102871

855. UDP transport (r_4609)
   UDP [cytoplasm] -> UDP [Golgi]
   Note: NOTES: added after Gapfilling (PR #185); MNXR105076

856. UDP transport (r_4610)
   UDP [cytoplasm] -> UDP [nucleus]
   Note: NOTES: added after Gapfilling (PR #185); MNXR105076

857. ATP transport (r_4619), EC 2.7.4.6
   ATP [cytoplasm] + ADP [vacuole] -> ADP [cytoplasm] + ATP [vacuole]
   Note: NOTES: added after Gapfilling (PR #185); MNXR96123

858. ATP transport (r_4624), EC 2.7.4.6
   ATP [cytoplasm] + ADP [endoplasmic reticulum membrane] -> ADP [cytoplasm] + ATP [endoplasmic reticulum membrane]
   Note: NOTES: added after Gapfilling (PR #185); MNXR96123

859. chitobiose N-acetylglucosaminohydrolase (r_4663), EC 3.2.1.52
   H2O + N,N'-diacetylchitobiose -> 2 N-Acetyl-D-glucosamine  (cytoplasm)
   Genes: A0A3F2Y1T6_DEKBR

860. [1,4-(N-Acetyl-beta-D-glucosaminyl)]n glycanohydrolase (reversible) (r_4331_REV), EC 3.2.1.14
   N-Acetyl-D-glucosamine -> chitin + H2O  (cytoplasm)
   Genes: Dekkera_bruxellensis@Seq_4611
   Note: NOTES: added after new annotation (PR #142)

861. [1,4-(N-Acetyl-beta-D-glucosaminyl)]n glycanohydrolase (r_4331), EC 3.2.1.14
   chitin + H2O -> N-Acetyl-D-glucosamine  (cytoplasm)
   Genes: Dekkera_bruxellensis@Seq_4611
   Note: NOTES: added after new annotation (PR #142)

862. Agmatine amidinohydrolase (r_4664), EC 3.5.3.11
   H2O + agmatine -> putrescine + urea  (cytoplasm)
   Genes: A0A3F2Y6S3_DEKBR or A0A3F2Y4I6_DEKBR or A0A3F2Y8T8_DEKBR

863. putrescine excretion (r_1250)
   putrescine [cytoplasm] -> putrescine [extracellular]
   Genes: A0A3F2Y6S6_DEKBR Closed in the default model.

864. urea transport (reversible) (r_1273_REV)
   2 H+ [cytoplasm] + urea [cytoplasm] -> 2 H+ [extracellular] + urea [extracellular]
   Genes: A0A3F2Y0J5_DEKBR

865. urea transport (r_1273)
   2 H+ [extracellular] + urea [extracellular] -> 2 H+ [cytoplasm] + urea [cytoplasm]
   Genes: A0A3F2Y0J5_DEKBR

866. sarcosine:oxygen oxidoreductase (demethylating) (r_4731), EC 1.5.3.1
   H2O + oxygen + sarcosine -> formaldehyde + hydrogen peroxide + L-glycine  (cytoplasm)
   Genes: Dekkera_bruxellensis@Seq_1974 or A0A3F2Y580_DEKBR or Dekkera_bruxellensis@Seq_2971 or Dekkera_bruxellensis@Seq_3768

867. "Phenylpyruvate:oxygen oxidoreductase (hydroxylating,decarboxylating)" (r_4792), EC 1.13.11.27
   oxygen + enol-phenylpyruvate -> CO2 + (2-hydroxyphenyl)acetate  (cytoplasm)
   Genes: A0A3F2Y5J1_DEKBR

868. "phenylacetate,[reduced DPH---hemoprotein reductase]:oxygen oxidoreductase (2-hydroxylating)" (r_4659), EC 1.14.13.-
   H2O + NAD + (2-hydroxyphenyl)acetate -> H+ + NADH + oxygen + phenylacetic acid  (cytoplasm)
   Genes: A0A3F2Y4T8_DEKBR

869. R06790 (r_4568)
   H+ + phenylacetic acid -> 4-hydroxyphenyl acetate  (cytoplasm)
   Note: NOTES: metabolites observed in metabolomics data (PR #156)

870. "benzoate,[reduced DPH---hemoprotein reductase]:oxygen oxidoreductase (4-hydroxylating)" (r_4841), EC 1.14.13.12
   H+ + NADPH + oxygen + Benzoate -> 4-hydroxybenzoate + H2O + NADP(+)  (cytoplasm)
   Genes: A0A3F2XZI8_DEKBR

871. D-Aspartate:oxygen oxidoreductase (deaminating) (r_4845), EC 1.4.3.1, 1.4.3.15
   H2O + oxygen + D-aspartate -> ammonium + hydrogen peroxide + oxaloacetate  (cytoplasm)
   Genes: A0A3F2Y6A6_DEKBR

872. retinal:oxygen oxidoreductase (r_4912), EC 1.2.3.1
   H2O + oxygen + all-trans-retinal -> H+ + hydrogen peroxide + all-trans-retinoate  (cytoplasm)
   Genes: A0A3F2Y4E0_DEKBR or A0A3F2Y4E0_DEKBR

873. 4-Guanidinobutanoate amidinohydrolase (r_4939), EC 3.5.3.7
   4-guanidinobutanoic acid + H2O -> gamma-aminobutyrate + urea  (cytoplasm)
   Genes: A0A3F2Y6S3_DEKBR or A0A3F2Y4I6_DEKBR or A0A3F2Y8T8_DEKBR

874. MNXR100447 (r_4950)
   ATP [cytoplasm] + glutathione [extracellular] + H2O [cytoplasm] -> ADP [cytoplasm] + glutathione [cytoplasm] + H+ [cytoplasm] + phosphate [cytoplasm]
   Genes: A0A3F2XXN9_DEKBR

875. reduced glutathione via ABC system (r_0964)
   ATP [cytoplasm] + glutathione [cytoplasm] + H2O [cytoplasm] -> ADP [cytoplasm] + glutathione [vacuole] + H+ [cytoplasm] + phosphate [cytoplasm]
   Genes: A0A3F2YA19_DEKBR or A0A3F2Y1E0_DEKBR or A0A3F2Y243_DEKBR or A0A3F2XWJ8_DEKBR

876. glutathione transport (reversible) (r_1168_REV)
   glutathione [vacuole] -> glutathione [cytoplasm]
   Genes: A0A3F2YA19_DEKBR or A0A3F2Y1E0_DEKBR or A0A3F2Y243_DEKBR or A0A3F2XWJ8_DEKBR

877. glutathione transport (r_1168)
   glutathione [cytoplasm] -> glutathione [vacuole]
   Genes: A0A3F2YA19_DEKBR or A0A3F2Y1E0_DEKBR or A0A3F2Y243_DEKBR or A0A3F2XWJ8_DEKBR

878. (5-glutamyl)-peptide:amino-acid 5-glutamyltransferase (r_4171), EC 3.4.-.-
   glutathione + H2O -> L-cysteinylglycine + L-glutamate  (cytoplasm)
   Genes: A0A3F2Y8F6_DEKBR and DUG3 [A0A3F2Y3U3_DEKBR]
   Note: NOTES: added after new annotation (PR #142)

879. glutathione:dehydroascorbate oxidoreductase (r_4208), EC 2.5.1.18, 1.8.5.1
   2 glutathione + dehydroascorbate -> glutathione disulfide + ascorbate  (cytoplasm)
   Genes: A0A3F2Y2P1_DEKBR
   Note: NOTES: added after new annotation (PR #142)

880. glutathione:dehydroascorbate oxidoreductase (reversible) (r_4208_REV), EC 2.5.1.18, 1.8.5.1
   glutathione disulfide + ascorbate -> 2 glutathione + dehydroascorbate  (cytoplasm)
   Genes: A0A3F2Y2P1_DEKBR
   Note: NOTES: added after new annotation (PR #142)

881. glutathione transport (r_4618)
   glutathione [cytoplasm] -> glutathione [endoplasmic reticulum]
   Note: NOTES: added after Gapfilling (PR #185); MNXR100449

882. glutathione transport (reversible) (r_4618_REV)
   glutathione [endoplasmic reticulum] -> glutathione [cytoplasm]
   Note: NOTES: added after Gapfilling (PR #185); MNXR100449

883. Glutathione-specific gamma-glutamylcyclotransferase (Gamma-GCG) (EC 4.3.2.-) (No1) (r_4188No1)
   glutathione + 9.4805e-08 prot_A0A3F2Y4X1 -> L-cysteinylglycine + 5-oxo-L-proline  (cytoplasm)
   Genes: A0A3F2Y4X1_DEKBR

884. 5-oxo-L-proline amidohydrolase (ATP-hydrolysing) (r_4205), EC 3.5.2.9
   ATP + 2 H2O + 5-oxo-L-proline -> ADP + H+ + L-glutamate + phosphate  (cytoplasm)
   Genes: A0A3F2Y417_DEKBR or A0A3F2Y5L7_DEKBR
   Note: NOTES: added after new annotation (PR #142)

885. Glutathione S-transferase 1 (EC 2.5.1.18) (GST-I) (arm) (arm_r_4200)
   glutathione + RX -> pmet_r_4200  (cytoplasm)
   Genes: A0A3F2Y8I8_DEKBR or A0A3F2Y2P1_DEKBR

886. Glutathione S-transferase 1 (EC 2.5.1.18) (GST-I) (No1) (r_4200No1)
   4.6874e-06 prot_A0A3F2Y8I8 + pmet_r_4200 -> HX + R-S-glutathione  (cytoplasm)
   Genes: A0A3F2Y8I8_DEKBR

887. Glutathione S-transferase 1 (EC 2.5.1.18) (GST-I) (reversible) (arm) (arm_r_4200_REV)
   HX + R-S-glutathione -> pmet_r_4200_REV  (cytoplasm)
   Genes: A0A3F2Y8I8_DEKBR or A0A3F2Y2P1_DEKBR

888. Glutathione S-transferase 1 (EC 2.5.1.18) (GST-I) (reversible) (No1) (r_4200_REVNo1)
   4.6874e-06 prot_A0A3F2Y8I8 + pmet_r_4200_REV -> glutathione + RX  (cytoplasm)
   Genes: A0A3F2Y8I8_DEKBR

889. Glutathione S-transferase 1 (EC 2.5.1.18) (GST-I) (reversible) (No2) (r_4200_REVNo2)
   4.6874e-06 prot_A0A3F2Y2P1 + pmet_r_4200_REV -> glutathione + RX  (cytoplasm)
   Genes: A0A3F2Y2P1_DEKBR

890. Glutathione S-transferase 1 (EC 2.5.1.18) (GST-I) (No2) (r_4200No2)
   pmet_r_4200 + 4.6874e-06 prot_A0A3F2Y2P1 -> HX + R-S-glutathione  (cytoplasm)
   Genes: A0A3F2Y2P1_DEKBR

891. R06758 (r_4954)
   oxygen + 3-dimethylallyl-4-hydroxyphenylpyruvate -> CO2 + 3-Dimethylallyl-4-hydroxymandelic acid  (cytoplasm)
   Genes: A0A3F2Y3R6_DEKBR

892. retinal:oxygen oxidoreductase (r_5170), EC 1.2.3.1
   H2O + oxygen + 9-cis-retinal -> H+ + hydrogen peroxide + 9-cis-retinoate  (cytoplasm)
   Genes: A0A3F2Y4E0_DEKBR or A0A3F2Y4E0_DEKBR

893. MNXR115392 (r_5196), EC 3.2.1.7
   H2O + inulin -> 2 D-fructose  (extracellular)
   Note: NOTES: added after Gapfilling;

894. ATP:N-acetyl-D-glucosamine 6-phosphotransferase (r_5207), EC 2.7.1.59
   ATP [cytoplasm] + N-Acetyl-D-glucosamine [extracellular] -> ADP [cytoplasm] + H+ [cytoplasm] + N-acetyl-D-glucosamine 6-phosphate [cytoplasm]
   Note: NOTES: added after Gapfilling;

895. N-Acetyl-D-glucosamine-6-phosphate amidohydrolase (No1) (r_4728No1)
   H2O + N-acetyl-D-glucosamine 6-phosphate + 1.5694e-06 prot_A0A3F2Y1I4 -> acetate + D-glucosamine 6-phosphate  (cytoplasm)
   Genes: A0A3F2Y1I4_DEKBR

896. nitrite transport via diffusion (extracellular to periplasm) (r_5209)
   Nitrite [extracellular] -> Nitrite [cytoplasm]
   Genes: Dekkera_bruxellensis@Seq_2605
   Note: NOTES: added after Gapfilling;